Momilactone biosynthesis

Organism: Nicotiana attenuata
Source: Plant Reactome R-NAT-1119308; GO: diterpene phytoalexin biosynthetic process (GO:0051502)

Inferred computationally, by protein orthology, from the curated rice pathway; names of forms and residue numbers follow that pathway's proteins.

Parent pathway: Secondary metabolism

Steps, following the curated links (steps without a link are placed after those that make their inputs):

1. geranylgeranyl diphosphate->syn-copalyl diphosphate
geranylgeranyl diphosphate => syn-copalyl diphosphate
Compartment: plastid stroma
Enzyme or catalyst: Homologues of ent-kaurene synthase (LOC_OS04G09900.1)
Where:
  geranylgeranyl diphosphate = 2-trans,6-trans,10-trans-geranylgeranyl diphosphate
  syn-copalyl diphosphate = 5alpha,9beta,10alpha-labda-8(20),13-dien-15-yl diphosphate
  Homologues of ent-kaurene synthase (LOC_OS04G09900.1) = any of KSA_1, LOC109206107, LOC109211878
Next: step 2

2. syn-copalyl diphosphate->9beta-pimara-7,15-diene
syn-copalyl diphosphate => 9beta-pimara-7,15-diene
Compartment: plastid stroma
Enzyme or catalyst: KSB

3. 3beta-Hydroxy-9beta-pimara-7,15-diene-19,6beta-olide->momilactone A
3beta-Hydroxy-9beta-pimara-7,15-diene-19,6beta-olide => momilactone A
Compartment: plastid stroma
Enzyme or catalyst: Homologues of sex determination protein tasselseed-2 (LOC_OS04G10010.1)
Where:
  Homologues of sex determination protein tasselseed-2 (LOC_OS04G10010.1) = any of LOC109232990, LOC109241236

Members (6): KSA_1, KSB, LOC109206107, LOC109211878, LOC109232990, LOC109241236